Protein homeostasis > ubiquitin-proteasome system > ubiquitin-fold protein conjugation > Cullin-based ubiquitylation complexes > CUL3-BTB E3 ubiquitin ligase complexes > BTB/POZ substrate adaptor activities > substrate adaptor (SETH6)
Quercus lobata, MapMan bin assignment (PLAZA 5.0)

Identifier: 19.2.2.8.2.2.11
Parent bin: Protein homeostasis > ubiquitin-proteasome system > ubiquitin-fold protein conjugation > Cullin-based ubiquitylation complexes > CUL3-BTB E3 ubiquitin ligase complexes > BTB/POZ substrate adaptor activities

Genes assigned to this bin (1):
- QL12p024460
